MapMan bin: Nutrient uptake
Species: Sequoiadendron giganteum
Database: MapMan bin assignment (PLAZA 5.0)
Identifier: 25
Child terms with annotated genes: Nutrient uptake > nitrogen assimilation (30); Nutrient uptake > sulfur assimilation (6); Nutrient uptake > phosphorus assimilation (35); Nutrient uptake > metal homeostasis (57)

Nutrient uptake > nitrogen assimilation (30):
SEGI_04114, SEGI_05269, SEGI_06401, SEGI_07411, SEGI_09186, SEGI_10055, SEGI_11580, SEGI_11676, SEGI_11791, SEGI_14389, SEGI_14503, SEGI_14715, SEGI_15031, SEGI_15492, SEGI_17472, SEGI_18047, SEGI_22039, SEGI_24156, SEGI_29244, SEGI_31621, SEGI_32643, SEGI_35620, SEGI_35903, SEGI_37967, SEGI_38947,
SEGI_39412, SEGI_39679, SEGI_40744, SEGI_40813, SEGI_41245

Nutrient uptake > sulfur assimilation (6):
SEGI_06264, SEGI_18889, SEGI_24221, SEGI_34448, SEGI_36870, SEGI_40361

Nutrient uptake > phosphorus assimilation (35):
SEGI_00498, SEGI_01361, SEGI_01748, SEGI_03966, SEGI_06188, SEGI_09803, SEGI_09915, SEGI_11143, SEGI_11656, SEGI_11942, SEGI_13544, SEGI_15511, SEGI_17240, SEGI_18062, SEGI_19214, SEGI_20577, SEGI_21673, SEGI_24272, SEGI_24367, SEGI_26432, SEGI_28359, SEGI_28914, SEGI_31426, SEGI_31584, SEGI_31763,
SEGI_32043, SEGI_33078, SEGI_33227, SEGI_33513, SEGI_38483, SEGI_38865, SEGI_38935, SEGI_39074, SEGI_39410, SEGI_41556

Nutrient uptake > metal homeostasis (57):
SEGI_30889, SEGI_02221, SEGI_20886, SEGI_09989, SEGI_09016, SEGI_41469, SEGI_33076, SEGI_32268, SEGI_22333, SEGI_15262, SEGI_05384, SEGI_11302, SEGI_03021, SEGI_00314, SEGI_28376, SEGI_39261, SEGI_28766, SEGI_36232, SEGI_15454, SEGI_19676, SEGI_37067, SEGI_35038, SEGI_40209, SEGI_32913, SEGI_06900,
SEGI_08608, SEGI_02288, SEGI_25382, SEGI_29045, SEGI_29225, SEGI_37655, SEGI_40476, SEGI_37233, SEGI_33821, SEGI_27766, SEGI_26353, SEGI_12605, SEGI_37590, SEGI_36245, SEGI_13847, SEGI_22181, SEGI_23504, SEGI_06322, SEGI_28985, SEGI_31396, SEGI_11955, SEGI_37535, SEGI_39170, SEGI_35471, SEGI_01803,
SEGI_26542, SEGI_06253, SEGI_39927, SEGI_10511, SEGI_19591, SEGI_41020, SEGI_20940
